MapMan bin: Lipid metabolism > glycerolipid biosynthesis > phosphatidylserine > base-exchange pathway
Species: Aegilops tauschii
Database: MapMan bin assignment (PLAZA 5.0)
Identifier: 5.2.6.1
Parent bin: Lipid metabolism > glycerolipid biosynthesis > phosphatidylserine
Child terms with annotated genes: Lipid metabolism > glycerolipid biosynthesis > phosphatidylserine > base-exchange pathway > base-exchange-type phosphatidylserine synthase (2)

Lipid metabolism > glycerolipid biosynthesis > phosphatidylserine > base-exchange pathway > base-exchange-type phosphatidylserine synthase (2):
AET3Gv20051500 AET1Gv20917400
